Organism: Carica papaya
Source: PapayaCyc enzyme list, placed on PMN pathways by enzyme name (computationally predicted pathway/genome database)

Steps:
1. L-aspartate + ATP => L-aspartyl-4-phosphate + ADP (EC 2.7.2.4)
   enzyme: aspartate kinase, encoded by EVM.TU.SUPERCONTIG_21.85, EVM.TU.SUPERCONTIG_70.76
2. L-aspartyl-4-phosphate + NADPH + H+ <=> L-aspartate 4-semialdehyde + phosphate + NADP+ (EC 1.2.1.11)
   enzyme: aspartate-semialdehyde dehydrogenase, encoded by EVM.TU.SUPERCONTIG_2.184
3. pyruvate + L-aspartate 4-semialdehyde => (2S,4S)-4-hydroxy-2,3,4,5-tetrahydrodipicolinate + H2O + H+ (EC 4.3.3.7)
   enzyme: 4-hydroxy-tetrahydrodipicolinate synthase, encoded by EVM.TU.SUPERCONTIG_18.130
4. (2S,4S)-4-hydroxy-2,3,4,5-tetrahydrodipicolinate + NAD(P)H + H+ => (S)-2,3,4,5-tetrahydrodipicolinate + NAD(P)+ + H2O (EC 1.17.1.8)
   enzyme: 4-hydroxy-tetrahydrodipicolinate reductase, encoded by EVM.TU.SUPERCONTIG_107.7, EVM.TU.SUPERCONTIG_107.8, EVM.TU.SUPERCONTIG_182.24
5. (S)-2,3,4,5-tetrahydrodipicolinate + L-glutamate + H2O + H+ <=> L,L-diaminopimelate + 2-oxoglutarate (EC 2.6.1.83)
   enzyme: L,L-diaminopimelate aminotransferase, encoded by EVM.TU.SUPERCONTIG_103.40, EVM.TU.SUPERCONTIG_20.71
6. L,L-diaminopimelate => meso-diaminopimelate (EC 5.1.1.7)
   enzyme: diaminopimelate epimerase, encoded by evm.TU.contig_30481.1, evm.TU.contig_31068.3
7. meso-diaminopimelate + H+ => L-lysine + CO2 (EC 4.1.1.20)
   enzyme: diaminopimelate decarboxylase, encoded by EVM.TU.SUPERCONTIG_106.11, EVM.TU.SUPERCONTIG_106.13

Genes (13): EVM.TU.SUPERCONTIG_21.85, EVM.TU.SUPERCONTIG_70.76, EVM.TU.SUPERCONTIG_2.184, EVM.TU.SUPERCONTIG_18.130, EVM.TU.SUPERCONTIG_107.7, EVM.TU.SUPERCONTIG_107.8, EVM.TU.SUPERCONTIG_182.24, EVM.TU.SUPERCONTIG_103.40, EVM.TU.SUPERCONTIG_20.71, evm.TU.contig_30481.1, evm.TU.contig_31068.3, EVM.TU.SUPERCONTIG_106.11, EVM.TU.SUPERCONTIG_106.13

Pathway name: L-lysine biosynthesis VI

Identifier: PWY-5097
Pathway class: L-lysine Biosynthesis
Part of: superpathway of L-lysine, L-threonine and L-methionine biosynthesis II
Evidence in the reference record: computational

Summary (from the reference record of this pathway):
Lysine biosynthesis in plants was thought to be identical to the prokaryotic DAP (diaminopimelate) pathway that uses N-succinylated intermediates [PMID 15652176] (See L-lysine biosynthesis I in MetaCyc). However the Arabidopsis genome does not contain a tetrahydrodipicolinate succinylase homolog catalyzing reaction EC 2.3.1.117. Further more, the Arabidopsis homologs of N-succinyldiaminopimelate-aminotransferase and N-succinyl-L-diaminopimelate desuccinylase, catalyzing the consequent steps 2.6.1.17 and 3.5.1.18, respectively, are not likely to function in lysine biosynthesis[PMID 15652176]. It suggested that plants may synthesize lysine via an enzyme that by pass the three reactions by directly converting tetrahydrodipicolinate to L,L-diaminopimelate. An recent article by Hudson and colleagues [PMID 16361515] indeed demonstrated that Arabidopsis has an functional L,L-diaminopimelate aminotransferase that fulfills the catalytic activity. In addition, this enzymatic activity was detected in several other plant species including soybean, spinach, and moss (P. patens) [PMID 16361515]. The Arabidopsis enzyme catalyzes a reversible reaction. Although the forward reaction towards lysine biosynthesis is unfavorable, the enzyme was shown to be involved in lysine biosynthesis under physiological conditions by functional complementation of the E.coli lysine biosynthesis double mutant of dapD and dapE. The first committed enzyme of lysine biosynthesis, dihydrodipicolinate synthase, is feedback regulated by lysine[PMID 8000011]. Its catalyzed reaction is the rate-limiting step for lysine biosynthesis. L,L-diaminopimelate aminotransferase may impose another regulation point of lysine biosynthesis. Using maize cultured embryo cells, it was shown that the overall rate of lysine synthesis is in the same range of the forward reaction catalyzed by L,L-diaminopimelate aminotransferase [PMID 16361515]. Lysine biosynthesis occurs within chloroplasts. No evidence exists for extra plastidic location of the pathway [PMID 15652176]. General Background Several pathways have been recognized in bacteria, most algae, fungi and higher plants for the biosynthesis of lysine. They are divided into two groups - the diaminopimelate (DAP) pathways, and the L-2-aminoadipate (AAA) pathways. In the pathways that belong to the DAP group, lysine is produced from aspartate (along with methionine, threonine and isoleucine). All of these pathways share the upper segments, which include the four steps required for conversion of L-aspartate to (S)-2,3,4,5-tetrahydrodipicolinate. They also share the last step, which is the conversion of the intermediate meso-diaminopimelate (D,L-DAP, or meso-DAP) to lysine. However, these pathways differ in the routes leading from (S)-2,3,4,5-tetrahydrodipicolinate to meso-diaminopimelate. The four variations include: (I) the succinylase variant (see L-lysine biosynthesis I), which involves succinylated intermediates. In this route (S)-2,3,4,5-tetrahydrodipicolinate is coverted to meso-diaminopimelate in four enzymatic steps. (II) the acetylase variant (see L-lysine biosynthesis II), which involves acetylated intermediates. This route also involves four enzymatic steps for the conversion of (S)-2,3,4,5-tetrahydrodipicolinate to meso-diaminopimelate. (III) the dehydrogenase variant (see L-lysine biosynthesis III), in which (S)-2,3,4,5-tetrahydrodipicolinate is converted to meso-diaminopimelate in a single enzymatic step. (IV) the diaminopimelate-aminotransferase variant (see L-lysine biosynthesis VI), in which (S)-2,3,4,5-tetrahydrodipicolinate is converted to meso-diaminopimelate in two steps. (VI) the L,L-diaminopimelate aminotransferase variant (this pathway), in which (S)-2,3,4,5-tetrahydrodipicolinate is converted to L,L-diaminopimelate in a single step. In addition to lysine, the pathways in this group also produce meso-DAP, which is an important metabolite on its own (for example, as a constituent of bacterial cell wall peptidoglycan). The two other pathways belong to the L-2-aminoadipate group. They are found in organisms that have no requirement for meso-DAP, as it is not a component of their cell walls. These pathways also share the first segments, leading to the synthesis of the intermediate α-aminoadipate. However, in yeast and fungi, as well as Euglena, the pathway continues with the key enzyme α-aminoadipate reductase, leading to the intermediate saccharopine (see L-lysine biosynthesis IV), while in prokaryotes the pathway continues in a path similar to bacterial arginine biosynthesis (see L-lysine biosynthesis V). Most of the bacteria which have been investigated in detail appear to utilize only one of these pathways [PMID 1906065]. A few exceptions include Paenibacillus macerans, in which variants (II) and (III) seem to coexist, and Corynebacterium glutamicum, in which variant (I) and (III) coexist [PMID 1906065]. Lysine is one of the 10 essential amino acids that mammals are unable to synthesize, and must therefore acquire in their diets.
